Pfreii (Penicillium-GEMs): (1'S,5'S)-averufin biosynthesis
Organism: Penicillium freii
6 reactions and 5 genes.
The model file names no subsystems; reactions are grouped by the subsystem or pathway that their identifiers have in BiGG, VMH, KEGG or MetaCyc, so a group may be only a fragment of its pathway.

- H+ (PROTON_CCO-CYTOSOL) + NADPH + oxygen (OXYGEN-MOLECULE_CCO-CYTOSOL) + (1'S)-averantin → NADP+ + H2O + (1'S,5'R)-hydroxyaverantin. no name ENZRXN-15061, encoded by KUM64584.1.
- (1'S,5'R)-hydroxyaverantin + NAD+ → H+ (PROTON_CCO-CYTOSOL) + 5'-oxoaverantin + NADH. no name ENZRXN-15066, encoded by KUM57131.1.
- 5'-oxoaverantin + H+ (PROTON_CCO-CYTOSOL) → (1'S,5'S)-averufin + H2O. no name ENZRXN-15067, encoded by KUM65534.1.
- (1'S)-averantin + NADPH + oxygen (OXYGEN-MOLECULE_CCO-CYTOSOL) + H+ (PROTON_CCO-CYTOSOL) → H2O + NADP+ + (1'S,5'S)-hydroxyaverantin. no name ENZRXN-15060, encoded by KUM64584.1.
- (1'S,5'S)-hydroxyaverantin + NAD+ → 5'-oxoaverantin + NADH + H+ (PROTON_CCO-CYTOSOL). no name ENZRXN-15065, encoded by KUM57131.1.
- NADPH + H+ (PROTON_CCO-CYTOSOL) + norsolorinate → NADP+ + (1'S)-averantin. no name ENZRXN-15059, encoded by KUM57370.1 or KUM60245.1.